Organism: Penicillium flavigenum. Proteins placed by automatic annotation (unreviewed entries).

Other members. Genes: PENFLA_c060G06961 (A0A1V6SGG4), PENFLA_c057G01994 (A0A1V6SHB5), PENFLA_c033G08338 (A0A1V6SN65), PENFLA_c028G06301 (A0A1V6SQG0), PENFLA_c026G08925 (A0A1V6SRY9), PENFLA_c021G07424 (A0A1V6SWQ7), PENFLA_c021G03661 (A0A1V6SWU9), PENFLA_c019G06256 (A0A1V6SZH8), PENFLA_c013G10916 (A0A1V6T748), PENFLA_c013G00129 (A0A1V6T7B7), PENFLA_c011G04953 (A0A1V6TAG3), PENFLA_c005G10513 (A0A1V6TQG7), PENFLA_c003G05840 (A0A1V6TW82), PENFLA_c001G04510 (A0A1V6U234), PENFLA_c001G02623 (A0A1V6U269)

Pathway: protein ubiquitination (protein modification) in Penicillium flavigenum.
